Protein biosynthesis > ribosome biogenesis > small ribosomal subunit (SSU) > SSU processome > pre-40S ribosomal subunit nuclear assembly > assembly factor (SWA3/RH36)
Carpinus fangiana, MapMan bin assignment (PLAZA 5.0)

Identifier: 17.1.3.2.1.14
Parent bin: Protein biosynthesis > ribosome biogenesis > small ribosomal subunit (SSU) > SSU processome > pre-40S ribosomal subunit nuclear assembly

Genes assigned to this bin (1):
- Cfa004853
